Klebsiella quasipneumoniae D120-1
=================================

Carbohydrate-active enzymes of this genome, by CAZy family (locus or protein name [GenBank protein]).
Taxonomy ID: 1463165
Lineage: cellular organisms; Bacteria; Pseudomonadati; Pseudomonadota; Gammaproteobacteria; Enterobacterales; Enterobacteriaceae; Klebsiella; Klebsiella pneumoniae complex
Glycoside Hydrolases (GH) in 64 proteins; GlycosylTransferases (GT) in 46 proteins; Polysaccharide Lyases (PL) in 1 proteins; Carbohydrate Esterases (CE) in 5 proteins; Carbohydrate-Binding Modules (CBM) in 10 proteins

GH1
  ELE18_05665 [AZR61895.1]
  ELE18_08400 (AscB) [AZR62383.1]
  ELE18_07145 [AZR62156.1]
  ELE18_05755 (AscB) [AZR61912.1]
  ELE18_04815 [AZR61737.1]
  ELE18_11590 [AZR62936.1]
  ELE18_04390 [AZR61660.1]
  ELE18_17335 [AZR63979.1]
GH2
  ELE18_14860 [AZR63528.1]
  ELE18_13290 [AZR63249.1]
GH3
  ELE18_08445 (BglX) [AZR62391.1]
  ELE18_16005 [AZR63736.1]
GH4
  ELE18_01030 [AZR61045.1]
  ELE18_00655 [AZR60977.1]
  ELE18_23985 [AZR65166.1]
  ELE18_12875 [AZR63168.1]
  ELE18_15295 [AZR63606.1]
GH5+CBM35
  ELE18_05660 [AZR61894.1]
GH8
  ELE18_01705 [AZR61167.1]
  ELE18_01665 [AZR61160.1]
GH13
  ELE18_01420 [AZR61116.1]
  ELE18_23240 (TreC) [AZR65032.1]
  ELE18_12240 [AZR63057.1]
  ELE18_09400 [AZR62550.1]
GH18
  ELE18_15465 [AZR63639.1]
GH19
  ELE18_13850 [AZR63348.1]
  ELE18_07090 [AZR62145.1]
GH23
  ELE18_22245 [AZR64855.1]
  ELE18_04115 (MltC) [AZR65541.1]
  ELE18_10040 (EmtA) [AZR62663.1]
  ELE18_06580 (MltF) [AZR62052.1]
GH23+CBM50+CBM50
  ELE18_21070 [AZR64641.1]
GH24
  ELE18_26460 [AZR65827.1]
GH31
  ELE18_01020 (YicI) [AZR61043.1]
  ELE18_17310 [AZR63974.1]
GH32
  ELE18_04755 [AZR65549.1]
  ELE18_19180 [AZR64300.1]
GH33
  ELE18_13170 [AZR63227.1]
GH36
  ELE18_25510 [AZR65420.1]
GH37
  ELE18_01770 (TreF) [AZR61179.1]
  ELE18_10060 [AZR62667.1]
GH39
  ELE18_08765 (fragment) [AZR62449.1]
  ELE18_08775 (fragment) [AZR62450.1]
GH42
  ELE18_19945 [AZR64438.1]
  ELE18_23410 [AZR65066.1]
GH43
  ELE18_21650 [AZR64741.1]
GH53
  ELE18_19950 [AZR64439.1]
GH77
  ELE18_02200 [AZR61260.1]
GH78
  ELE18_11970 [AZR63007.1]
GH102
  ELE18_05190 [AZR61805.1]
GH103
  ELE18_05875 [AZR61934.1]
GH105
  ELE18_09565 [AZR62575.1]
GH108
  ELE18_19485 [AZR64355.1]
GH127
  ELE18_01395 [AZR61111.1]
GH186
  ELE18_16225 (MdoG) [AZR65677.1]
  ELE18_11675 [AZR62952.1]
GHnc
  ELE18_01425 [AZR61117.1]
  ELE18_26850 [AZR65894.1]
  ELE18_16050 (YceG) [AZR65673.1]
GT2
  ELE18_01205 [AZR61076.1]
  ELE18_01645 (BcsA) [AZR61156.1]
  ELE18_01215 [AZR61078.1]
  ELE18_01280 [AZR61090.1]
  ELE18_01885 [AZR61201.1]
  ELE18_01695 [AZR65520.1]
  ELE18_20900 [AZR64610.1]
  ELE18_14830 [AZR63522.1]
  ELE18_08875 [AZR62467.1]
  ELE18_08795 [AZR62454.1]
  ELE18_16220 (MdoH) [AZR63775.1]
GT4
  ELE18_01225 [AZR61080.1]
  ELE18_01220 [AZR61079.1]
  ELE18_20910 [AZR64612.1]
  ELE18_20905 [AZR64611.1]
  ELE18_08785 [AZR62452.1]
  ELE18_08760 [AZR62448.1]
  ELE18_08780 [AZR62451.1]
GT5
  ELE18_02160 (GlgA) [AZR61252.1]
GT9
  ELE18_01240 (fragment) [AZR61083.1]
  ELE18_01255 (RfaC) [AZR61085.1]
  ELE18_01230 (RfaQ) [AZR61081.1]
  ELE18_01260 (RfaF) [AZR61086.1]
  ELE18_15615 [AZR63667.1]
GT19
  ELE18_21225 [AZR64663.1]
GT20
  ELE18_09550 [AZR62572.1]
GT26
  ELE18_25045 [AZR65341.1]
GT28
  ELE18_21750 (MurG) [AZR64760.1]
GT30
  ELE18_01210 [AZR61077.1]
GT35
  ELE18_02165 [AZR61253.1]
  ELE18_02195 [AZR61259.1]
  ELE18_16555 [AZR63834.1]
GT51
  ELE18_03060 [AZR61419.1]
  ELE18_02295 [AZR61278.1]
  ELE18_21385 [AZR64694.1]
  ELE18_06735 [AZR62081.1]
GT56
  ELE18_25055 [AZR65343.1]
GT73
  ELE18_01250 [AZR61084.1]
GT83
  ELE18_01900 [AZR61204.1]
GT99+GT102+GT103
  ELE18_08890 [AZR62470.1]
GT119
  ELE18_21755 (FtsW) [AZR64761.1]
  ELE18_18310 (RodA) [AZR64138.1]
GT120
  ELE18_25050 [AZR65342.1]
GT121
  ELE18_01245 [AZR65516.1]
PL22
  ELE18_04725 [AZR61720.1]
CE4
  ELE18_12490 (PuuE) [AZR63103.1]
CE4+GH153
  ELE18_24040 (PgaB) [AZR65175.1]
CE8
  ELE18_17650 [AZR64039.1]
CE9
  ELE18_18125 [AZR64115.1]
CE11
  ELE18_21720 [AZR64755.1]
CBM34+GH13
  ELE18_20395 [AZR64524.1]
CBM41+CBM48+GH13
  ELE18_21405 (PulA) [AZR64697.1]
CBM48+GH13
  ELE18_02145 (GlgB) [AZR61249.1]
  ELE18_02150 (GlgX) [AZR61250.1]
CBM50
  ELE18_05510 (NlpD) [AZR61866.1]
  ELE18_04460 [AZR61673.1]
  ELE18_09655 (MepM) [AZR62593.1]